DUMP biosynthesis in Haematococcus lacustris

Class: Pyrimidine metabolism. Proteins placed by automatic annotation (unreviewed entries).

Sub-pathway: dUMP from dCTP (dUTP route)
Step 2 of 2: dUTP diphosphatase (EC 3.6.1.23). Genes: HaLaN_20546 (A0A699ZL40), HaLaN_22433 (A0A699ZY76)
  dUTP + H2O = dUMP + diphosphate + H(+) [RHEA:10248]
